Organism: Streptomyces caelestis. Proteins placed by automatic annotation (unreviewed entries).

Sub-pathway: glycine from L-threonine
Step 1 of 2: L-threonine 3-dehydrogenase (EC 1.1.1.103). Genes: tdh (ADK41_17945, A0A0M9X8C2), tdh (HDA41_007099, A0A7W9LWS0)
  L-threonine + NAD(+) = (2S)-2-amino-3-oxobutanoate + NADH + H(+) [RHEA:13161]
Step 2 of 2: glycine C-acetyltransferase (EC 2.3.1.29). Genes: kbl (ADK41_17940, A0A0M8QIY9), kbl (HDA41_007100, A0A7W9LWW9)
  glycine + acetyl-CoA = (2S)-2-amino-3-oxobutanoate + CoA [RHEA:20736]

Pathway: L-threonine degradation via oxydo-reductase pathway (amino-acid degradation) in Streptomyces caelestis.
